# Cell cycle organisation > organelle division > plastid division > peptidoglycan system

Organism: Secale cereale
Source: MapMan bin assignment (PLAZA 5.0)

Cell cycle organisation > organelle division > plastid division > peptidoglycan system > UDP-N-acetylmuramic acid pentapeptide formation (5):
GWHGASIY002725 GWHGASIY002729 GWHGASIY006032 GWHGASIY006199 GWHGASIY006321

Cell cycle organisation > organelle division > plastid division > peptidoglycan system > GlcNAc:UDP-N-acetylmuramic acid pentapeptide-PP-undecaprenol formation (2):
- GWHGASIY014193
- GWHGASIY014949

Identifier: 13.6.1.8
Parent bin: Cell cycle organisation > organelle division > plastid division
Child terms with annotated genes: Cell cycle organisation > organelle division > plastid division > peptidoglycan system > UDP-N-acetylmuramic acid pentapeptide formation (5); Cell cycle organisation > organelle division > plastid division > peptidoglycan system > GlcNAc:UDP-N-acetylmuramic acid pentapeptide-PP-undecaprenol formation (2)
